Organism: Candidatus Nitrosymbiomonas proteolyticus, genome GCA_017347465.1 (Other_Bacteria); 3 of 8 orthologous groups of one pathway present.

- dxs, Deoxyxylulose-5-phosphate synthase (COG1154; EC 2.2.1.7): NPRO_04990 (BBO22904.1, 643 aa)
  D-glyceraldehyde 3-phosphate + pyruvate + H(+) = 1-deoxy-D-xylulose 5-phosphate + CO2
- SNZ1, Pyridoxal 5'-phosphate synthase subunit PdxS (COG0214; EC 4.3.3.6): NPRO_04600 (BBO22865.1, 313 aa)
  aldehydo-D-ribose 5-phosphate + D-glyceraldehyde 3-phosphate + L-glutamine = pyridoxal 5'-phosphate + L-glutamate + phosphate + 3 H2O + H(+)
- SNZ2, Pyridoxal 5'-phosphate synthase subunit PdxT (glutamine amidotransferase) (COG0311; EC 4.3.3.6): NPRO_02560 (BBO22661.1, 190 aa)
  aldehydo-D-ribose 5-phosphate + D-glyceraldehyde 3-phosphate + L-glutamine = pyridoxal 5'-phosphate + L-glutamate + phosphate + 3 H2O + H(+)
Not found in this genome: PdxB (COG1052), pdxA (COG1995), pdxJ (COG0854), pdxK (COG2240), pdxH (COG0259)

Pathway or system: Pyridoxal phosphate biosynthesis.
